MLN
Organism: Ovis aries
Protein name: Promotilin

Receptors in cell-cell communication lists:
MLNR: listed by ConnectomeDB2025; inferred from the human pair; PMID 10381885, 11259768, 11461914, 11781320, 12054506, 15677347, 16531413